Organism: Intestinimonas butyriciproducens. Proteins placed by automatic annotation (unreviewed entries).

Sub-pathway: L-glutamate 5-semialdehyde from L-glutamate
Step 1 of 2: glutamate 5-kinase (EC 2.7.2.11). Genes: proB (IB211_02702, A0A0S2W6W1)
  L-glutamate + ATP = L-glutamyl 5-phosphate + ADP [RHEA:14877]
Step 2 of 2: glutamate-5-semialdehyde dehydrogenase (EC 1.2.1.41). Genes: proA (IB211_02703, A0A0S2W6X7)
  L-glutamate 5-semialdehyde + phosphate + NADP(+) = L-glutamyl 5-phosphate + NADPH + H(+) [RHEA:19541]

Sub-pathway: L-proline from L-glutamate 5-semialdehyde
Step 1 of 1: pyrroline-5-carboxylate reductase (EC 1.5.1.2). Genes: proC (IB211_01671c, A0A0S2W3Z9)
  L-proline + NAD(+) = (S)-1-pyrroline-5-carboxylate + NADH + 2 H(+) [RHEA:14105]
  L-proline + NADP(+) = (S)-1-pyrroline-5-carboxylate + NADPH + 2 H(+) [RHEA:14109]

Pathway: L-proline biosynthesis (amino-acid biosynthesis) in Intestinimonas butyriciproducens.
